Lipids in Roseibaca calidilacus HL 91
Subsystem of EMBL GEMs Roseibaca calidilacus HL 91, a genome-scale metabolic model of Roseibaca calidilacus HL 91. It holds 5 reactions and 1 gene.
The model file names no subsystems; reactions are grouped by the subsystem or pathway that their identifiers have in BiGG, VMH, KEGG or MetaCyc, so a group may be only a fragment of its pathway.

reaction | equation | compartment | EC | gene rule | PMID
ACACT5r_1: Acetyl CoA C acyltransferase  decanoyl CoA | Acetyl-CoA + Decanoyl CoA <-> 3-Oxododecanoyl-CoA + Coenzyme A | cytosol | 2.3.1.16 | - | -
ACACT6r_1: Acetyl CoA C acyltransferase  dodecanoyl CoA | Acetyl-CoA + Dodecanoyl CoA n C120CoA <-> 3-Oxotetradecanoyl-CoA + Coenzyme A | cytosol | - | - | -
ACOAD20: Acyl CoA dehydrogenase  2 methylbutnoyl CoA | O2 + 2 2-Methylbutanoyl-CoA -> 2 H2O + 2 Trans-2-Methylbut-2-enoyl-CoA | cytosol | 1.3.99.2 | WP_072245476.1 | -
ACOAD4_1: Acyl CoA dehydrogenase  decanoyl CoA | Nicotinamide adenine dinucleotide + Decanoyl CoA <-> Trans-Dec-2-enoyl-CoA + H+ + Nicotinamide adenine dinucleotide - reduced | cytosol | 1.1.1, 1.3.99.3 | WP_072245476.1 | -
ACOAD5_1: Acyl CoA dehydrogenase  dodecanoyl CoA | Nicotinamide adenine dinucleotide + Dodecanoyl CoA n C120CoA <-> H+ + Nicotinamide adenine dinucleotide - reduced + Trans Dodec 2 enoyl CoA | cytosol | - | WP_072245476.1 | -